# Coenzyme metabolism

Organism: Brassica rapa
Source: MapMan bin assignment (PLAZA 5.0)

Coenzyme metabolism > molybdenum cofactor biosynthesis (9):
- BraA03t10351Z
- BraA03t11059Z
- BraA10t43335Z
- BraA02t06050Z
- BraA09t38446Z
- BraA06t24417Z
- BraA04t18766Z
- BraA05t19385Z
- BraA09t42243Z

Coenzyme metabolism > FMN/FAD biosynthesis (16):
- BraA03t14331Z
- BraA05t19263Z
- BraA04t18776Z
- BraA01t01222Z
- BraA02t05771Z
- BraA03t11573Z
- BraA07t27798Z
- BraA06t25110Z
- BraA09t38326Z
- BraA06t26040Z
- BraA03t11671Z
- BraA03t09725Z
- BraA08t33517Z
- BraA09t36511Z
- BraA07t30276Z
- BraA03t15029Z

Coenzyme metabolism > iron-sulfur cluster assembly machinery (71):
- BraA01t00112Z
- BraA01t00875Z
- BraA01t01090Z
- BraA01t01190Z
- BraA01t01302Z
- BraA01t01675Z
- BraA01t01732Z
- BraA01t02026Z
- BraA01t03106Z
- BraA01t03571Z
- BraA01t04299Z
- BraA02t04987Z
- BraA02t06517Z
- BraA02t06553Z
- BraA02t08709Z
- BraA02t09093Z
- BraA03t09635Z
- BraA03t09763Z
- BraA03t10165Z
- BraA03t10207Z
- BraA03t10545Z
- BraA03t11970Z
- BraA03t12150Z
- BraA03t12233Z
- BraA03t12316Z
- BraA03t12457Z
- BraA03t12832Z
- BraA03t13724Z
- BraA03t13805Z
- BraA03t14902Z
- BraA05t21362Z
- BraA05t21664Z
- BraA05t21810Z
- BraA05t22642Z
- BraA05t22741Z
- BraA05t22742Z
- BraA06t23459Z
- BraA06t23757Z
- BraA06t23933Z
- BraA06t24348Z
- BraA06t24629Z
- BraA07t30836Z
- BraA07t31067Z
- BraA07t31299Z
- BraA08t32384Z
- BraA08t32532Z
- BraA08t33429Z
- BraA08t33506Z
- BraA08t33542Z
- BraA08t33787Z
- BraA08t34255Z
- BraA08t35307Z
- BraA09t35901Z
- BraA09t36529Z
- BraA09t36565Z
- BraA09t36751Z
- BraA09t38178Z
- BraA09t38225Z
- BraA09t38274Z
- BraA09t39852Z
- BraA09t40941Z
- BraA10t43033Z
- BraA10t43343Z
- BraA10t43629Z
- BraA10t44179Z
- BraA10t44244Z
- BraA10t44815Z
- BraA10t45037Z
- BraSC35t45995Z
- BraSC37t46137Z
- BraSC37t46157Z

Coenzyme metabolism > tetrapyrrol biosynthesis (36):
- BraA01t02484Z
- BraA01t03055Z
- BraA01t03481Z
- BraA02t04947Z
- BraA03t09719Z
- BraA03t12785Z
- BraA03t13009Z
- BraA04t17055Z
- BraA04t18554Z
- BraA05t19172Z
- BraA05t21640Z
- BraA05t22270Z
- BraA05t22344Z
- BraA05t22757Z
- BraA06t24081Z
- BraA06t25970Z
- BraA06t26018Z
- BraA06t26579Z
- BraA07t29493Z
- BraA07t31189Z
- BraA08t32363Z
- BraA09t36471Z
- BraA09t36484Z
- BraA09t37470Z
- BraA09t37471Z
- BraA09t37472Z
- BraA09t38904Z
- BraA09t39241Z
- BraA09t40922Z
- BraA09t40923Z
- BraA09t41871Z
- BraA09t42165Z
- BraA10t42387Z
- BraA10t42474Z
- BraA10t44887Z
- BraSC36t46049Z

Coenzyme metabolism > chlorophyll metabolism (53):
- BraA09t40434Z
- BraA07t29675Z
- BraA02t05192Z
- BraA03t09562Z
- BraA08t32717Z
- BraA03t12500Z
- BraA03t12143Z
- BraA06t23759Z
- BraA03t14213Z
- BraA03t14640Z
- BraA01t02235Z
- BraA03t10547Z
- BraA07t31571Z
- BraA03t09944Z
- BraA02t09061Z
- BraA03t14169Z
- BraA03t11203Z
- BraA10t43245Z
- BraA02t07845Z
- BraA06t25439Z
- BraA01t01362Z
- BraA08t33573Z
- BraA09t39957Z
- BraA09t40604Z
- BraA10t44156Z
- BraA06t24690Z
- BraA06t26504Z
- BraSC36t46040Z
- BraA09t37665Z
- BraA07t30109Z
- BraA01t01811Z
- BraA09t37614Z
- BraA03t14457Z
- BraA01t00991Z
- BraA10t42578Z
- BraSC36t46051Z
- BraA07t29976Z
- BraA01t00933Z
- BraA01t03409Z
- BraA03t13923Z
- BraA08t35624Z
- BraA01t01588Z
- BraA10t43628Z
- BraA05t19989Z
- BraA03t09952Z
- BraA03t13772Z
- BraA01t00176Z
- BraA01t03204Z
- BraA01t02603Z
- BraA10t42485Z
- BraA02t07972Z
- BraA02t06976Z
- BraA03t14795Z

Coenzyme metabolism > phylloquinone biosynthesis (16):
BraA06t26782Z BraA02t06991Z BraA01t03071Z BraA06t23657Z BraA05t21015Z BraA08t34946Z BraA09t39117Z BraA07t31896Z BraA06t24624Z BraA09t37372Z BraA02t08529Z BraA08t34751Z BraA02t06607Z BraA07t31582Z BraA08t32514Z BraA07t30565Z

Coenzyme metabolism > lipoic acid biosynthesis (4):
BraA08t35583Z, BraA09t41255Z, BraA01t00664Z, BraA10t42580Z

Coenzyme metabolism > thiamine pyrophosphate biosynthesis (9):
- BraA02t06074Z
- BraA03t10739Z
- BraA05t20491Z
- BraA07t28607Z
- BraA08t33006Z
- BraA08t35652Z
- BraA09t39668Z
- BraA10t42430Z
- BraA10t43303Z

Coenzyme metabolism > S-adenosyl methionine (SAM) cycle (13):
BraA04t16510Z, BraA04t18303Z, BraA03t13167Z, BraA09t35797Z, BraA07t28645Z, BraA01t03250Z, BraA03t11276Z, BraA05t19076Z, BraA03t12327Z, BraA01t03757Z, BraA03t13475Z, BraA05t19861Z, BraA08t32665Z

Coenzyme metabolism > coenzyme A biosynthesis (15):
BraA01t00582Z, BraA01t03707Z, BraA02t04709Z, BraA03t11870Z, BraA03t13209Z, BraA05t22009Z, BraA06t26801Z, BraA07t28041Z, BraA07t29544Z, BraA07t30196Z, BraA08t33789Z, BraA09t36827Z, BraA09t37380Z, BraA09t40782Z, BraA10t45381Z

Coenzyme metabolism > tetrahydrofolate metabolism (38):
BraA01t00379Z, BraA01t00759Z, BraA01t01924Z, BraA01t04162Z, BraA01t04271Z, BraA01t04390Z, BraA02t04865Z, BraA02t05144Z, BraA02t06593Z, BraA02t07236Z, BraA02t08744Z, BraA03t09610Z, BraA03t10567Z, BraA03t11948Z, BraA03t12254Z, BraA03t12912Z, BraA03t13707Z, BraA03t15371Z, BraA04t17760Z, BraA04t18416Z, BraA04t18781Z, BraA05t19412Z, BraA05t20921Z, BraA05t22504Z, BraA05t22556Z,
BraA05t22557Z, BraA06t23523Z, BraA06t27379Z, BraA06t27464Z, BraA07t30134Z, BraA07t30475Z, BraA07t31898Z, BraA07t31900Z, BraA09t35722Z, BraA09t40315Z, BraA09t40660Z, BraA10t44577Z, BraA10t45076Z

Coenzyme metabolism > biotin biosynthesis (8):
BraA02t06545Z, BraA02t08063Z, BraA03t10584Z, BraA03t11630Z, BraA05t19360Z, BraA09t36427Z, BraA10t43578Z, BraA10t45194Z

Coenzyme metabolism > pyridoxalphosphate biosynthesis (7):
- BraA02t05718Z
- BraA01t03863Z
- BraA03t09423Z
- BraA02t04688Z
- BraA10t43851Z
- BraA04t18394Z
- BraA04t16769Z

Coenzyme metabolism > prenylquinone biosynthesis (24):
BraA01t01437Z BraA02t05930Z BraA03t10598Z BraA03t11176Z BraA03t12898Z BraA03t13366Z BraA03t13367Z BraA03t14530Z BraA04t17887Z BraA05t20048Z BraA05t20849Z BraA05t21635Z BraA05t21636Z BraA05t21638Z BraA05t22541Z BraA06t24454Z BraA06t24641Z BraA07t28623Z BraA07t30268Z BraA07t30902Z BraA07t31886Z BraA08t34934Z BraA09t35789Z BraA10t43556Z

Coenzyme metabolism > NAD/NADP biosynthesis (19):
BraA01t03489Z, BraA02t07230Z, BraA02t08201Z, BraA02t09053Z, BraA03t10684Z, BraA03t13355Z, BraA03t15356Z, BraA03t15555Z, BraA04t16330Z, BraA05t21658Z, BraA06t23255Z, BraA06t24863Z, BraA07t31893Z, BraA08t32154Z, BraA09t41085Z, BraA09t41133Z, BraA10t43397Z, BraA10t44456Z, BraSC37t46157Z

Identifier: 7
Child terms with annotated genes: Coenzyme metabolism > molybdenum cofactor biosynthesis (9); Coenzyme metabolism > FMN/FAD biosynthesis (16); Coenzyme metabolism > iron-sulfur cluster assembly machinery (71); Coenzyme metabolism > tetrapyrrol biosynthesis (36); Coenzyme metabolism > chlorophyll metabolism (53); Coenzyme metabolism > phylloquinone biosynthesis (16); Coenzyme metabolism > lipoic acid biosynthesis (4); Coenzyme metabolism > thiamine pyrophosphate biosynthesis (9); Coenzyme metabolism > S-adenosyl methionine (SAM) cycle (13); Coenzyme metabolism > coenzyme A biosynthesis (15); Coenzyme metabolism > tetrahydrofolate metabolism (38); Coenzyme metabolism > biotin biosynthesis (8); Coenzyme metabolism > pyridoxalphosphate biosynthesis (7); Coenzyme metabolism > prenylquinone biosynthesis (24); Coenzyme metabolism > NAD/NADP biosynthesis (19)
